Coenzyme metabolism > chlorophyll metabolism > chlorophyll catabolism > chlorophyllase (CLH)
Dioscorea dumetorum, MapMan bin assignment (PLAZA 5.0)

Identifier: 7.13.2.1
Parent bin: Coenzyme metabolism > chlorophyll metabolism > chlorophyll catabolism

Genes assigned to this bin (5):
- DDU157G0001
- DDU194G0008
- DDU274G0064
- DDU584G0010
- DDU689G0457
